L-proline biosynthesis in Acyrthosiphon pisum

Class: Amino-acid biosynthesis. Proteins placed by automatic annotation (unreviewed entries).

Sub-pathway: L-proline from L-glutamate 5-semialdehyde
Step 1 of 1: pyrroline-5-carboxylate reductase (EC 1.5.1.2). Genes: ACYPI002263 (C4WS23)
  L-proline + NAD(+) = (S)-1-pyrroline-5-carboxylate + NADH + 2 H(+) [RHEA:14105]
  L-proline + NADP(+) = (S)-1-pyrroline-5-carboxylate + NADPH + 2 H(+) [RHEA:14109]

Not placed at a step:
Other members. Genes: ACYPI010062 (C4WRQ5), 100161005 (A0A8R1TEI1)
